TAB Complex

Organism: Bos taurus

Subunits:
TGF-beta activated kinase 1/MAP3K7 binding protein 2 (TAB2, UniProt E1B7Z0)
MAP3K7IP1 protein (MAP3K7IP1, UniProt A6QQK2)
TGF-beta activated kinase 1 and MAP3K7 binding protein 3 (TAB3, UniProt G3N227)

Regulation:
TNF receptor-associated factor 6 activates (+) [Mitogen-activated protein kinase kinase kinase 7:TAB Complex]
[Mitogen-activated protein kinase kinase kinase 7:TAB Complex] activates (+) Mitogen-activated protein kinase kinase kinase 14
[Mitogen-activated protein kinase kinase kinase 7:TAB Complex] activates (+) Dual specificity mitogen-activated protein kinase kinase 4 and Phosphate